One subsystem of phaeogem Schizocladia ischiensis, a genome-scale metabolic model of Schizocladia ischiensis: 3 reactions and 4 genes.

1. RXN-11409
   GTP + 2 hydroxyl radical → 8-oxo-GTP + H2O  (cytosol)

2. RXN-11410
   dGTP + 2 hydroxyl radical → 8-oxo-dGTP + H2O  (cytosol)

3. 8-oxo-dGTP diphosphohydrolase
   8-oxo-dGTP + H2O → H+ + 8-oxo-dGMP + diphosphate  (cytosol)
   Genes: (S_ischiensis_contig1_220_1) or (S_ischiensis_contig46_13488_1) or (S_ischiensis_contig14_3272_1) or (S_ischiensis_contig41_12626_1)

Genes: S_ischiensis_contig1_220_1, S_ischiensis_contig46_13488_1, S_ischiensis_contig14_3272_1, S_ischiensis_contig41_12626_1

Subsystem: 8-oxo-(d)GTP detoxification I